FMN biosynthesis in Sulfuriferula multivorans

Class: Cofactor biosynthesis. Proteins placed by automatic annotation (unreviewed entries).

Sub-pathway: FMN from riboflavin (ATP route)
Step 1 of 1: riboflavin kinase (EC 2.7.1.26); FAD synthase (EC 2.7.7.2). Genes: SFMTTN_0252 (A0A401JA84)
  riboflavin + ATP = FMN + ADP + H(+) [RHEA:14357]
  FMN + ATP + H(+) = FAD + diphosphate [RHEA:17237]
